Organism: Neolewinella marina. Proteins placed by automatic annotation (unreviewed entries).

Sub-pathway: 2-dehydro-3-deoxy-D-gluconate from pectin
Step 1 of 5: pectinesterase (EC 3.1.1.11). Genes: CGL56_11865 (A0A2G0CEJ4), CGL56_02090 (A0A2G0CIV5)
  [(1->4)-alpha-D-galacturonosyl methyl ester](n) + n H2O = [(1->4)-alpha-D-galacturonosyl](n) + n methanol + n H(+) [RHEA:22380]
Step 4 of 5: 5-dehydro-4-deoxy-D-glucuronate isomerase (EC 5.3.1.17). Genes: kduI (CGL56_06020, A0A2G0CGB2)
  5-dehydro-4-deoxy-D-glucuronate = 3-deoxy-D-glycero-2,5-hexodiulosonate [RHEA:23896]

Pathway: pectin degradation (glycan metabolism) in Neolewinella marina.
